2-deoxy-D-ribose 1-phosphate degradation in Vibrio mimicus

Class: Carbohydrate degradation. Proteins placed by automatic annotation (unreviewed entries).

Sub-pathway: D-glyceraldehyde 3-phosphate and acetaldehyde from 2-deoxy-alpha-D-ribose 1-phosphate
Step 2 of 2: deoxyribose-phosphate aldolase (EC 4.1.2.4). Genes: deoC (AL544_010780, A0A2J9UYC6)
  2-deoxy-D-ribose 5-phosphate = D-glyceraldehyde 3-phosphate + acetaldehyde [RHEA:12821]
